Nitrate reduction (assimilation) in Allomuricauda ruestringensis DSM 13258

Class: Nitrogen metabolism. Proteins placed by automatic annotation (unreviewed entries).

Other members. Genes: Murru_2739 (G2PIE9)
